Organism: Blastobotrys ciferrii. Proteins placed by automatic annotation (unreviewed entries).

Sub-pathway: L-cysteine from L-homocysteine and L-serine
Step 1 of 2: cystathionine beta-synthase (EC 4.2.1.22). Genes: TRICI_006093 (A0A642ULI9)
  L-homocysteine + L-serine = L,L-cystathionine + H2O [RHEA:10112]

Pathway: L-cysteine biosynthesis (amino-acid biosynthesis) in Blastobotrys ciferrii.
